DTTP biosynthesis in Salinivirga cyanobacteriivorans

Class: Pyrimidine metabolism. Proteins placed by automatic annotation (unreviewed entries).

Member: thymidylate synthase (EC 2.1.1.45). Genes: thyA (L21SP5_02217, A0A0S2I0I3)
  dUMP + (6R)-5,10-methylene-5,6,7,8-tetrahydrofolate = 7,8-dihydrofolate + dTMP [RHEA:12104]
